MapMan bin: Enzyme classification > EC_2 transferases > EC_2.8 transferase transferring sulfur-containing group
Species: Solanum lycopersicum
Database: MapMan bin assignment (MapMan store resource 539)
Identifier: 50.2.8
Parent bin: Enzyme classification > EC_2 transferases

Genes assigned to this bin (32):
- Solyc06g009860
- Solyc05g011910
- Solyc11g050960
- Solyc04g028400
- LOC101268458 (cytosolic sulfotransferase 5-like)
- Solyc05g013000
- LOC109119490 (flavonol sulfotransferase-like)
- Solyc10g019230
- LOC101261603 (flavonol 3-sulfotransferase)
- Solyc05g011850
- Solyc11g067320
- Solyc12g021150
- LOC101258152 (cytosolic sulfotransferase 5)
- Solyc05g011887
- Solyc10g019220
- LOC101250683 (cytosolic sulfotransferase 17-like)
- Solyc11g040020
- Solyc05g047470
- Solyc10g019200
- Solyc11g050900
- Solyc05g012955
- Solyc08g068440
- Solyc05g012950
- Solyc04g028390
- Solyc12g021140
- Solyc11g039805
- Solyc04g028410
- Solyc10g019210
- Solyc09g057883
- Solyc11g067343
- Solyc05g011860
- LOC101257453 (lipoyl synthase, chloroplastic)
